MapMan bin: Protein biosynthesis > organelle machinery > mitochondrial ribosome > large ribosomal subunit proteome > component mtRPL27
Species: Gossypium hirsutum
Database: MapMan bin assignment (PLAZA 5.0)
Identifier: 17.7.1.1.24
Parent bin: Protein biosynthesis > organelle machinery > mitochondrial ribosome > large ribosomal subunit proteome

Genes assigned to this bin (2):
- Gohir.A01G115600
- Gohir.D01G103900
